Methionine Metabolism in Paenibacillus swuensis DY6
Subsystem of EMBL GEMs Paenibacillus swuensis DY6, a genome-scale metabolic model of Paenibacillus swuensis DY6. It holds 18 reactions and 12 genes.
The model file names no subsystems; reactions are grouped by the subsystem or pathway that their identifiers have in BiGG, VMH, KEGG or MetaCyc, so a group may be only a fragment of its pathway.

1. 1 2 dihydroxy 3 keto 5 methylthiopentene dioxygenase  2 keto 4 methylthiobutyrate
   O2 + 1 2 dihydroxy 3 keto 5 methylthiopentene -> Formate + 2-keto-4-methylthiobutyrate  (cytosol)
   Genes: WP_068609025.1

2. Homoserine O trans acetylase, EC 2.3.1.31
   Acetyl-CoA + L-Homoserine <-> Coenzyme A + O Acetyl L homoserine  (cytosol)
   Genes: WP_068610267.1

3. O acetylhomoserine  thiol  lyase, EC 2.5.1.49
   Hydrogen sulfide + O Acetyl L homoserine -> Acetate + H+ + L-Homocysteine  (cytosol)
   Genes: WP_068610267.1

4. Adenosylhomocysteinase, EC 3.3.1.1
   S-Adenosyl-L-homocysteine + H2O <-> Adenosine + L-Homocysteine  (cytosol)
   Genes: WP_068607875.1

5. Cystathionine beta synthase, EC 4.2.1.22
   L-Homocysteine + L-Serine -> L-Cystathionine + H2O  (cytosol)
   Genes: WP_068606055.1

6. Cystathionine g lyase, EC 4.4.1.1
   L-Cystathionine + H2O -> 2-Oxobutanoate + L-Cysteine + Ammonium  (cytosol)
   Genes: WP_068610616.1

7. O-succinylhomoserine lyase (L-cysteine), EC 2.5.1.48
   L-Cysteine + O-Succinyl-L-homoserine -> L-Cystathionine + H+ + Succinate  (cytosol)
   Genes: WP_068610267.1

8. Cystathionine b-lyase, EC 4.4.1.8
   L-Cystathionine + H2O -> L-Homocysteine + Ammonium + Pyruvate  (cytosol)
   Genes: WP_068610613.1 or WP_068610616.1

9. Methionine synthase, EC 2.1.1.13
   5-Methyltetrahydrofolate + L-Homocysteine -> H+ + L-Methionine + 5,6,7,8-Tetrahydrofolate  (cytosol)
   Genes: WP_068603994.1 or WP_068609023.1

10. Methionine adenosyltransferase, EC 2.5.1.6
   ATP + H2O + L-Methionine -> S-Adenosyl-L-methionine + Phosphate + Diphosphate  (cytosol)
   Genes: WP_068606423.1

11. Cytosine 5 methyltransferase, EC 2.1.1.37
   S-Adenosyl-L-methionine + Cytosine <-> S-Adenosyl-L-homocysteine + H+ + 5-Methylcytosine  (cytosol)

12. S-adenosylhomocysteine nucleosidase, EC 3.2.2.9
   S-Adenosyl-L-homocysteine + H2O -> Adenine + S-Ribosyl-L-homocysteine  (cytosol)
   Genes: WP_068608117.1

13. Methionine g lyase, EC 4.4.1.11
   H2O + L-Methionine -> 2-Oxobutanoate + Ammonium + Methanethiol  (cytosol)
   Genes: WP_068609038.1

14. METS, EC 2.1.1.13
   5-Methyltetrahydrofolate + L-Homocysteine -> L-Methionine + 5,6,7,8-Tetrahydrofolate  (cytosol)
   Genes: WP_068609023.1

15. Homoserine O-succinyltransferase, EC 2.3.1.46
   L-Homoserine + Succinyl-CoA -> Coenzyme A + O-Succinyl-L-homoserine  (cytosol)
   Genes: WP_068610618.1

16. O succinylhomoserine lyase  H2S, EC 2.5.1.-, 2.5.1.48
   Hydrogen sulfide + O-Succinyl-L-homoserine -> L-Homocysteine + Succinate  (cytosol)
   Genes: WP_068610616.1

17. O-succinylhomoserine lyase (H2S), EC 2.5.1.48
   Hydrogen sulfide + O-Succinyl-L-homoserine -> H+ + L-Homocysteine + Succinate  (cytosol)
   Genes: WP_068610267.1

18. O succinylhomoserine lyase  elimination   reversible, EC 4.2.99.9
   H2O + O-Succinyl-L-homoserine -> 2-Oxobutanoate + H+ + Ammonium + Succinate  (cytosol)
   Genes: WP_068610616.1